# Protein homeostasis > ubiquitin-proteasome system > ubiquitin-fold protein conjugation > SUMO conjugation (sumoylation) > SUMO chain-forming-ligase E4 enzyme (PIAL)

Organism: Eucalyptus grandis
Source: MapMan bin assignment (PLAZA 5.0)

Genes assigned to this bin (1):
- LOC104443932 (E4 SUMO-protein ligase PIAL2)

Identifier: 19.2.2.2.5
Parent bin: Protein homeostasis > ubiquitin-proteasome system > ubiquitin-fold protein conjugation > SUMO conjugation (sumoylation)
